Organism: Actinidia chinensis
Source: MapMan bin assignment (PLAZA 5.0)

Genes assigned to this bin (1):
- Actinidia23501

MapMan bin: Lipid metabolism > sphingolipid biosynthesis > ketosphinganine reductase (TSC10)
Identifier: 5.4.3
Parent bin: Lipid metabolism > sphingolipid biosynthesis
